2-deoxy-D-ribose 1-phosphate degradation in Aphis glycines

Class: Carbohydrate degradation. Proteins placed by automatic annotation (unreviewed entries).

Sub-pathway: D-glyceraldehyde 3-phosphate and acetaldehyde from 2-deoxy-alpha-D-ribose 1-phosphate
Step 2 of 2: deoxyribose-phosphate aldolase (EC 4.1.2.4). Genes: AGLY_009888 (A0A6G0TH44)
  2-deoxy-D-ribose 5-phosphate = D-glyceraldehyde 3-phosphate + acetaldehyde [RHEA:12821]
